Pathway: Starch and sucrose metabolism - Neisseria brasiliensis
KEGG pathway nbl00500
Organism: Neisseria brasiliensis (Prokaryotes > Bacteria > Betaproteobacteria > Neisseria)
Genes are placed on KEGG's reference pathway by orthology. The organism may not use every step.
Class: Metabolism > Carbohydrate metabolism

Glycogen biosynthesis, glucose-1P => glycogen/starch (module M00854, complete in this genome)
1) D-Glucose 1-phosphate => UDP-glucose. UTP + D-Glucose 1-phosphate <=> Diphosphate + UDP-glucose (R00289, EC 2.7.7.9). Catalysed by UTP--glucose-1-phosphate uridylyltransferase: galU (GJV52_01500).
2) UDP-glucose => Amylose. Reaction R00292. No gene is listed for this step.
3) From the substrate of step 1: D-Glucose 1-phosphate => ADP-glucose. ATP + D-Glucose 1-phosphate <=> Diphosphate + ADP-glucose (R00948, EC 2.7.7.27). Catalysed by glucose-1-phosphate adenylyltransferase: glgC (GJV52_06105).
4) ADP-glucose => Amylose. ADP-glucose + Amylose <=> ADP + Amylose (R02421, EC 2.4.1.21). Catalysed by starch synthase: glgA (GJV52_06110).
5) Amylose <=> Starch (R02110, EC 2.4.1.18). Catalysed by 1,4-alpha-glucan branching enzyme: glgB (GJV52_09845).

Glycogen degradation, glycogen => glucose-6P (module M00855, partly present)
1) Starch => D-Glucose 1-phosphate. Starch + Orthophosphate <=> Amylose + D-Glucose 1-phosphate (R02111, EC 2.4.1.1). Catalysed by glycogen phosphorylase: glgP (GJV52_09855); glycogen debranching enzyme: glgX (GJV52_09850).
2) D-Glucose 1-phosphate <=> D-Glucose 6-phosphate (R08639, EC 5.4.2.2). Catalysed by phosphoglucomutase: GJV52_01030.

Further reactions
  D-Glucose => D-Glucose 6-phosphate. ATP + D-Glucose <=> ADP + D-Glucose 6-phosphate (R00299, EC 2.7.1.2). Catalysed by glucokinase: GJV52_08775.
  beta-D-Glucose 1-phosphate <=> D-Glucose 6-phosphate (R11310, EC 5.4.2.6). Catalysed by beta-phosphoglucomutase: pgmB (GJV52_07880).
  D-Glucose 6-phosphate <=> D-Fructose 6-phosphate (R00771, EC 5.3.1.9). Catalysed by glucose-6-phosphate isomerase: GJV52_04245, GJV52_08785.
  D-Fructose => D-Fructose 6-phosphate. ATP + D-Fructose <=> ADP + D-Fructose 6-phosphate (R00760, EC 2.7.1.4). Catalysed by fructokinase: GJV52_02360.
  Sucrose => D-Fructose + Amylose. Sucrose + Amylose <=> D-Fructose + Amylose (R01823, EC 2.4.1.4). Catalysed by amylosucrase: GJV52_11745.

Modules complete in this genome
  Glycogen biosynthesis, glucose-1P => glycogen/starch (M00854)
